Glycolysis/gluconeogenesis in Helicobacter pylori 26695
Subsystem of AGORA2 Helicobacter pylori 26695, a genome-scale metabolic model of Helicobacter pylori 26695, version 2.01. It holds 20 reactions and 13 genes.
Reactions are grouped by the subsystem they have in other AGORA2 strains.

1. Acetyl Coenzyme A Synthetase, EC 6.2.1.1
   Acetate + ATP + CoA => Acetyl-CoA + AMP + Diphosphate  (cytoplasm)
   Genes: 85962.8.peg.1094
   Rhea 23179; KEGG R00235; MetaNetX MNXR95413

2. pyruvate dehydrogenase (dihydrolipoamide) reversible, EC 2.3.1.12
   S-Acetyldihydrolipoamide + CoA <=> Acetyl-CoA + dihydrolipoamide  (cytoplasm)
   MetaNetX MNXR55828

3. pyruvate dehydrogenase (dihydrolipoamide dehydrogenase), EC 1.8.1.4
   dihydrolipoamide + NAD+ => H+ + lipoamide + NADH  (cytoplasm)
   MetaNetX MNXR55548

4. pyruvate dehydrogenase (lipoamide), EC 1.2.4.1
   H+ + lipoamide + Pyruvate => S-Acetyldihydrolipoamide + CO2  (cytoplasm)

5. alcohol dehydrogenase (ethanol), EC 1.1.1.1, 1.1.1.71
   Ethanol + NAD+ <=> Acetaldehyde + H+ + NADH  (cytoplasm)
   Genes: 85962.8.peg.1153
   Rhea 25293; KEGG R00754; MetaNetX MNXR95725

6. Enolase, EC 4.2.1.11
   D-Glycerate 2-phosphate <=> H2O + Phosphoenolpyruvate  (cytoplasm)
   Genes: 85962.8.164_3.peg
   Rhea 10167; KEGG R00658; MetaNetX MNXR97932

7. Hexokinase (D-Glucose:ATP), EC 2.7.1.1, 2.7.1.2
   ATP + D-glucose => ADP + D-Glucose 6-phosphate + H+  (cytoplasm)
   Genes: 85962.8.peg.1152
   Rhea 17828; KEGG R00299; MetaNetX MNXR100612

8. alpha-D-Glucose 6-phosphate ketol-isomerase, EC 5.3.1.9
   D-Glucose 6-phosphate <=> beta-D-glucose 6-phosphate  (cytoplasm)
   Genes: 85962.8.peg.1220
   MetaNetX MNXR69084

9. beta-D-Glucose 6-phosphate ketol-isomerase, EC 5.3.1.9
   beta-D-glucose 6-phosphate <=> D-Fructose 6-phosphate  (cytoplasm)
   Genes: 85962.8.peg.1220
   MetaNetX MNXR82946

10. Phosphofructokinase, EC 2.7.1.11
   ATP + D-Fructose 6-phosphate => ADP + D-Fructose 1,6-bisphosphate + H+  (cytoplasm)
   MetaNetX MNXR102507

11. Fructose-Bisphosphate Aldolase, EC 4.1.2.13
   D-Fructose 1,6-bisphosphate <=> Dihydroxyacetone phosphate + Glyceraldehyde 3-phosphate  (cytoplasm)
   Genes: 85962.8.186_5.peg
   Rhea 14732; KEGG R01068; MetaNetX MNXR99459

12. Triose-Phosphate Isomerase, EC 5.3.1.1
   Dihydroxyacetone phosphate <=> Glyceraldehyde 3-phosphate  (cytoplasm)
   Genes: 85962.8.204_45.peg
   KEGG R01015; MetaNetX MNXR104918

13. Glyceraldehyde-3-Phosphate Dehydrogenase, EC 1.2.1.12, 1.2.1.59
   Glyceraldehyde 3-phosphate + NAD+ + phosphate <=> 3-Phospho-D-glyceroyl phosphate + H+ + NADH  (cytoplasm)
   Rhea 10303; KEGG R01061; MetaNetX MNXR100040

14. Phosphoglycerate Kinase, EC 2.7.2.3
   3-Phospho-D-glycerate + ATP <=> 3-Phospho-D-glyceroyl phosphate + ADP  (cytoplasm)
   Genes: 85962.8.1408_30.peg
   Rhea 14804; KEGG R01512; MetaNetX MNXR102538

15. Fructose-Bisphosphatase, EC 3.1.3.11
   D-Fructose 1,6-bisphosphate + H2O => D-Fructose 6-phosphate + phosphate  (cytoplasm)
   Genes: 85962.8.1450_8.peg
   MetaNetX MNXR99465

16. Glucose-6-Phosphate Isomerase, EC 5.3.1.9
   D-Glucose 6-phosphate <=> D-Fructose 6-phosphate  (cytoplasm)
   Genes: 85962.8.1220_27.peg
   MetaNetX MNXR102535

17. Phosphoglucomutase, EC 5.4.2.2, 5.4.2.5, 5.4.2.8
   D-Glucose 1-phosphate <=> D-Glucose 6-phosphate  (cytoplasm)
   Genes: 85962.8.peg.1334
   KEGG R08639; MetaNetX MNXR102548

18. ATPD-glucose 6-phosphotransferase, EC 2.7.1.1
   ATP + beta D-glucose => ADP + beta-D-glucose 6-phosphate + H+  (cytoplasm)
   Genes: 85962.8.peg.1152
   MetaNetX MNXR5673

19. Phosphoglycerate Mutase, EC 5.4.2.1, 5.4.2.11, 5.4.2.12
   D-Glycerate 2-phosphate <=> 3-Phospho-D-glycerate  (cytoplasm)
   Genes: 85962.8.1013_34.peg
   Rhea 15904; KEGG R01518; MetaNetX MNXR102547

20. phosphoenolpyruvate synthase, EC 2.7.9.2
   ATP + H2O + Pyruvate => AMP + 2 H+ + Phosphoenolpyruvate + phosphate  (cytoplasm)
   Genes: 85962.8.peg.129
   MetaNetX MNXR4414